One subsystem of Gut microbiome atlas model msp_0061, a genome-scale metabolic model of Bacteroides congonensis (metagenomic species pangenome msp_0061): 3 reactions.
The model file names no subsystems; reactions are grouped by the subsystem or pathway that their identifiers have in BiGG, VMH, KEGG or MetaCyc, so a group may be only a fragment of its pathway.

- 2 NADPH + 2 H+ + Trinitrotoluene → H2O + 2 NADP + 4-Hydroxylamino-2,6-dinitrotoluene in the cytosol. rxn07804 (EC 1.-.-.-), no gene assigned.
- 2 NADH + 2 H+ + Trinitrotoluene → H2O + 2 NAD + 4-Hydroxylamino-2,6-dinitrotoluene in the cytosol. rxn07807 (EC 1.-.-.-), no gene assigned.
- 2 NADH + 2 H+ + Trinitrotoluene ⇌ H2O + 2 NAD + 2-Hydroxylamino-4,6-dinitrotoluene in the cytosol. rxn07832 (EC 1.-.-.-), no gene assigned.

Subsystem: Nitrotoluene degradation